Nucleotide metabolism > pyrimidines > phosphotransfers > uridylate kinase
Glycine max, MapMan bin assignment (PLAZA 5.0)

Identifier: 6.2.3.1
Parent bin: Nucleotide metabolism > pyrimidines > phosphotransfers

Genes assigned to this bin (4):
- LOC100306603 (UMP/CMP kinase family protein)
- LOC100500111 (UMP-CMP kinase family protein)
- LOC100777369 (UMP-CMP kinase)
- LOC100806842 (UMP-CMP kinase)
